A KEGG organism pathway
Organism: Acinetobacter schindleri (Prokaryotes > Bacteria > other Gammaproteobacteria > Acinetobacter)
Derived from the reference map by orthology, which does not show that the pathway is active here.
Only part of this genome's gene assignments is listed here.

[Reactions]
  D-Glucose 1-phosphate => UDP-glucose. UTP + D-Glucose 1-phosphate <=> Diphosphate + UDP-glucose (R00289, EC 2.7.7.9). Catalysed by UTP--glucose-1-phosphate uridylyltransferase: galU (AsACE_CH02790).
  D-Glucose 1-phosphate <=> D-Glucose 6-phosphate (R08639, EC 5.4.2.2). Catalysed by phosphomannomutase / phosphoglucomutase: AsACE_CH00687.
  D-Glucose 6-phosphate <=> D-Fructose 6-phosphate (R00771, EC 5.3.1.9). Catalysed by glucose-6-phosphate isomerase: pgi (AsACE_CH02788).
  UDP-glucose + D-Glucose 6-phosphate => alpha,alpha'-Trehalose 6-phosphate. UDP-glucose + alpha-D-Glucose 6-phosphate <=> UDP + alpha,alpha'-Trehalose 6-phosphate (R02737, EC 2.4.1.15). Catalysed by trehalose 6-phosphate synthase: otsA (AsACE_CH01388).
  alpha,alpha'-Trehalose 6-phosphate => alpha,alpha-Trehalose. alpha,alpha'-Trehalose 6-phosphate + H2O <=> alpha,alpha-Trehalose + Orthophosphate (R02778, EC 3.1.3.12). Catalysed by trehalose 6-phosphate phosphatase: AsACE_CH01387.

This pathway is Starch and sucrose metabolism - Acinetobacter schindleri.
KEGG pathway asj00500
Class: Metabolism > Carbohydrate metabolism
